L-lysine biosynthesis via DAP pathway in Scedosporium apiospermum

Class: Amino-acid biosynthesis. Proteins placed by automatic annotation (unreviewed entries).

Sub-pathway: (S)-tetrahydrodipicolinate from L-aspartate
Step 2 of 4: aspartate-semialdehyde dehydrogenase (EC 1.2.1.11). Genes: SAPIO_CDS5127 (A0A084G6T8)
  L-aspartate 4-semialdehyde + phosphate + NADP(+) = 4-phospho-L-aspartate + NADPH + H(+) [RHEA:24284]

Sub-pathway: LL-2,6-diaminopimelate from (S)-tetrahydrodipicolinate (succinylase route)
Step 3 of 3: succinyl-diaminopimelate desuccinylase (EC 3.5.1.18). Genes: SAPIO_CDS2339 (A0A084GCA0)
  N-succinyl-(2S,6S)-2,6-diaminopimelate + H2O = (2S,6S)-2,6-diaminopimelate + succinate [RHEA:22608]
